7,8-dihydroneopterin triphosphate biosynthesis in Acidiphilium multivorum AIU301

Class: Cofactor biosynthesis. Proteins placed by automatic annotation (unreviewed entries).

Sub-pathway: 7,8-dihydroneopterin triphosphate from GTP
Step 1 of 1: GTP cyclohydrolase I (EC 3.5.4.16). Genes: folE (ACMV_29860, F0J4Y6)
  GTP + H2O = 7,8-dihydroneopterin 3'-triphosphate + formate + H(+) [RHEA:17473]
